Organism: Glycine max
Source: MapMan bin assignment (MapMan store resource 533)

Genes assigned to this bin (1):
- LOC100789146 (putative pentatricopeptide repeat-containing protein At3g11460, mitochondrial)

MapMan bin: RNA processing > organelle machinery > RNA modification > C-to-U RNA editing > PPR-type RNA editing factor activities > RNA editing factor (MEF10)
Identifier: 16.6.2.2.4.8
Parent bin: RNA processing > organelle machinery > RNA modification > C-to-U RNA editing > PPR-type RNA editing factor activities
